A KEGG organism pathway
Organism: Planococcus antarcticus (Prokaryotes > Bacteria > Bacilli > Planococcus)
The steps and any description are KEGG's general ones. This genome's genes are matched to them by orthology.

Reactions
3-Oxo-OPC8-CoA => OPC6-CoA. OPC6-CoA + Acetyl-CoA <=> CoA + 3-Oxo-OPC8-CoA (R07891, EC 2.3.1.16). Catalysed by acetyl-CoA acyltransferase: BBH88_15420.
3-Oxo-OPC6-CoA => OPC4-CoA. OPC4-CoA + Acetyl-CoA <=> CoA + 3-Oxo-OPC6-CoA (R07895, EC 2.3.1.16). Catalysed by acetyl-CoA acyltransferase: BBH88_15420.
3-Oxo-OPC4-CoA => (+)-7-Isojasmonic acid CoA. (+)-7-Isojasmonic acid CoA + Acetyl-CoA <=> CoA + 3-Oxo-OPC4-CoA (R07899, EC 2.3.1.16). Catalysed by acetyl-CoA acyltransferase: BBH88_15420.

Name of this pathway: alpha-Linolenic acid metabolism - Planococcus antarcticus
KEGG pathway pana00592
Class: Metabolism > Lipid metabolism
